D-glucarate degradation in Microbacterium foliorum

Class: Carbohydrate acid metabolism. Proteins placed by automatic annotation (unreviewed entries).

Sub-pathway: 2,5-dioxopentanoate from D-glucarate
Step 2 of 2: 5-dehydro-4-deoxyglucarate dehydratase (EC 4.2.1.41). Genes: RN50_02505 (A0A0F0KGH2)
  5-dehydro-4-deoxy-D-glucarate + H(+) = 2,5-dioxopentanoate + CO2 + H2O [RHEA:24608]
